Organism: Gossypium hirsutum
Source: MapMan bin assignment (PLAZA 5.0)

Genes assigned to this bin (10):
Gohir.D12G231700, Gohir.D11G022300, Gohir.A12G230600, Gohir.D03G150000, Gohir.D09G166400, Gohir.A11G022700, Gohir.A09G170700, Gohir.A03G018900, Gohir.D07G066600, Gohir.A07G061900

MapMan bin: Protein homeostasis > ubiquitin-proteasome system > N-degron pathways > Pro/N-degron pathway > GID ubiquitination complex > ubiquitin-conjugating component GID3
Identifier: 19.2.1.3.1.3
Parent bin: Protein homeostasis > ubiquitin-proteasome system > N-degron pathways > Pro/N-degron pathway > GID ubiquitination complex
